Organism: Elaeis guineensis
Source: MapMan bin assignment (PLAZA 5.0)

Genes assigned to this bin (1):
- p5.00_sc00017_p0146

MapMan bin: Cell cycle organisation > mitosis and meiosis > meiotic recombination > meiotic crossover > class II interference-insensitive crossover pathway > Holliday junction resolvase (SEND1)
Identifier: 13.3.5.5.2.4
Parent bin: Cell cycle organisation > mitosis and meiosis > meiotic recombination > meiotic crossover > class II interference-insensitive crossover pathway
